3-deoxy-D-manno-octulosonate biosynthesis in Mesorhizobium tamadayense

Class: Carbohydrate biosynthesis. Proteins placed by automatic annotation (unreviewed entries).

Sub-pathway: 3-deoxy-D-manno-octulosonate from D-ribulose 5-phosphate
Step 2 of 3: 3-deoxy-8-phosphooctulonate synthase (EC 2.5.1.55). Genes: kdsA (EH240_08945, A0A3P3FZ19)
  D-arabinose 5-phosphate + phosphoenolpyruvate + H2O = 3-deoxy-alpha-D-manno-2-octulosonate-8-phosphate + phosphate [RHEA:14053]
